Organism: Asparagus officinalis
Source: MapMan bin assignment (PLAZA 5.0)

Ribose isomerase (1):
evm.TU.AsparagusV1_03.541.V1.1

3-epimerase (1):
evm.TU.AsparagusV1_04.1347.V1.1

Transketolase (3):
evm.TU.AsparagusV1_10.123.V1.1, evm.TU.AsparagusV1_01.924.V1.1, evm.TU.AsparagusV1_04.1160.V1.1

Transaldolase (2):
evm.TU.AsparagusV1_02.1472.V1.1, evm.TU.AsparagusV1_10.427.V1.1

MapMan bin: Carbohydrate metabolism > oxidative pentose phosphate pathway > non-oxidative phase
Identifier: 3.9.2
Parent bin: Carbohydrate metabolism > oxidative pentose phosphate pathway
Child terms with annotated genes: Carbohydrate metabolism > oxidative pentose phosphate pathway > non-oxidative phase > ribose 5-phosphate isomerase (1); Carbohydrate metabolism > oxidative pentose phosphate pathway > non-oxidative phase > ribulose-phosphate 3-epimerase (1); Carbohydrate metabolism > oxidative pentose phosphate pathway > non-oxidative phase > transketolase (3); Carbohydrate metabolism > oxidative pentose phosphate pathway > non-oxidative phase > transaldolase (2)
